AAMP
Organism: Homo sapiens

Predicted complexes listed under this subunit:
AAMP, AEN [hu.MAP3]
AAMP, AEN, INPP5K [hu.MAP3]
AAMP, AEN, ACE2 [hu.MAP, hu.MAP3]
AAMP, KIF22, DNAJC21, AEN [hu.MAP3]
AAMP, AEN, INPP5K, ACE2 [hu.MAP, hu.MAP3]
AAMP, DNAJC21, AEN, GPRASP2, ACE2 [hu.MAP3]